S-adenosyl-L-methionine biosynthesis in Glaciecola punicea ACAM 611

Class: Amino-acid biosynthesis. Proteins placed by automatic annotation (unreviewed entries).

Sub-pathway: S-adenosyl-L-methionine from L-methionine
Step 1 of 1: methionine adenosyltransferase (EC 2.5.1.6). Genes: metK (GPUN_2250, H5TDI8)
  L-methionine + ATP + H2O = S-adenosyl-L-methionine + phosphate + diphosphate [RHEA:21080]
